L-threonine biosynthesis in Hoylesella enoeca

Class: Amino-acid biosynthesis. Proteins placed by automatic annotation (unreviewed entries).

Sub-pathway: L-threonine from L-aspartate
Step 1 of 5: aspartate kinase (EC 2.7.2.4). Genes: AS203_05690 (A0A0S2KK20)
  L-aspartate + ATP = 4-phospho-L-aspartate + ADP [RHEA:23776]
Step 1 of 5: aspartate kinase (EC 2.7.2.4); homoserine dehydrogenase (EC 1.1.1.3). Genes: AS203_03935 (A0A0S2KJ82)
  L-aspartate + ATP = 4-phospho-L-aspartate + ADP [RHEA:23776]
  L-homoserine + NAD(+) = L-aspartate 4-semialdehyde + NADH + H(+) [RHEA:15757]
  L-homoserine + NADP(+) = L-aspartate 4-semialdehyde + NADPH + H(+) [RHEA:15761]
Step 2 of 5: aspartate-semialdehyde dehydrogenase (EC 1.2.1.11). Genes: asd (AS203_04745, A0A0S2KJI0)
  L-aspartate 4-semialdehyde + phosphate + NADP(+) = 4-phospho-L-aspartate + NADPH + H(+) [RHEA:24284]
